Biotin biosynthesis in Adhaeribacter arboris

Class: Cofactor biosynthesis. Proteins placed by automatic annotation (unreviewed entries).

Sub-pathway: 7,8-diaminononanoate from 8-amino-7-oxononanoate (SAM route)
Step 1 of 1: adenosylmethionine--8-amino-7-oxononanoate transaminase (EC 2.6.1.62). Genes: bioA (AHMF7605_24540, A0A2T2YLS2)
  (8S)-8-amino-7-oxononanoate + S-adenosyl-L-methionine = S-adenosyl-4-methylsulfanyl-2-oxobutanoate + (7R,8S)-7,8-diammoniononanoate [RHEA:16861]

Sub-pathway: biotin from 7,8-diaminononanoate
Step 1 of 2: dethiobiotin synthase (EC 6.3.3.3). Genes: bioD (AHMF7605_24545, A0A2T2YPN7)
  (7R,8S)-7,8-diammoniononanoate + CO2 + ATP = (4R,5S)-dethiobiotin + ADP + phosphate + 3 H(+) [RHEA:15805]
Step 2 of 2: biotin synthase (EC 2.8.1.6). Genes: bioB (AHMF7605_24555, A0A2T2YLQ3)
  (4R,5S)-dethiobiotin + (sulfur carrier)-SH + 2 reduced [2Fe-2S]-[ferredoxin] + 2 S-adenosyl-L-methionine = (sulfur carrier)-H + biotin + 2 5'-deoxyadenosine + 2 L-methionine + 2 oxidized [2Fe-2S]-[ferredoxin] [RHEA:22060]
